# Solute transport > carrier-mediated transport > MFS superfamily > SP family > monosaccharide transporter (AZT)

Organism: Arabidopsis thaliana
Source: MapMan bin assignment (MapMan store resource 532)

Genes assigned to this bin (3):
- TMT1 (tonoplast monosaccharide transporter1)
- TMT2 (tonoplast monosaccharide transporter2)
- TMT3 (tonoplast monosaccharide transporter3)

Identifier: 24.2.2.1.4
Parent bin: Solute transport > carrier-mediated transport > MFS superfamily > SP family
